Lipid metabolism > glycerolipid biosynthesis > phosphatidylcholine > choline homeostasis
Helianthus annuus, MapMan bin assignment (PLAZA 5.0)

Identifier: 5.2.5.5
Parent bin: Lipid metabolism > glycerolipid biosynthesis > phosphatidylcholine
Child terms with annotated genes: Lipid metabolism > glycerolipid biosynthesis > phosphatidylcholine > choline homeostasis > phosphocholine phosphatase (3); Lipid metabolism > glycerolipid biosynthesis > phosphatidylcholine > choline homeostasis > choline kinase (3)

Lipid metabolism > glycerolipid biosynthesis > phosphatidylcholine > choline homeostasis > phosphocholine phosphatase (3):
HanXRQChr03g0060721, HanXRQChr09g0238151, HanXRQChr09g0276361

Lipid metabolism > glycerolipid biosynthesis > phosphatidylcholine > choline homeostasis > choline kinase (3):
HanXRQChr01g0005511, HanXRQChr05g0162451, HanXRQChr10g0278661
